AMP biosynthesis via salvage pathway in Sneathiella litorea

Class: Purine metabolism. Proteins placed by automatic annotation (unreviewed entries).

Sub-pathway: AMP from ADP
Step 1 of 1: adenylate kinase (EC 2.7.4.3). Genes: adk (GQE98_11080, A0A6L8W7T8)
  AMP + ATP = 2 ADP [RHEA:12973]

Sub-pathway: AMP from adenine
Step 1 of 1: adenine phosphoribosyltransferase (EC 2.4.2.7). Genes: apt (GQE98_17660, A0A6L8WBV8)
  AMP + diphosphate = 5-phospho-alpha-D-ribose 1-diphosphate + adenine [RHEA:16609]
